Pentose phosphate pathway in gamma proteobacterium SS-5

Genome GCA_009497875.2 (Gammaproteobacteria); 5 of 8 orthologous groups present.

- Zwf, Glucose-6-phosphate dehydrogenase (COG0364; EC 1.1.1.49): D5125_02305 (QFY88407.1, 509 aa)
  D-glucose 6-phosphate + NADP(+) = 6-phospho-D-glucono-1,5-lactone + NADPH + H(+)
- Pgl, 6-phosphogluconolactonase (COG0363; EC 3.1.1.31): D5125_07425 (QFY89331.1, 233 aa)
  6-phospho-D-glucono-1,5-lactone + H2O = 6-phospho-D-gluconate + H(+)
- Rpe, Ribulose-5-phosphate 3-epimerase (COG0036; EC 5.1.3.1): D5125_05685 (QFY89008.1, 230 aa)
  D-ribulose 5-phosphate = D-xylulose 5-phosphate
- RpiA, Ribose 5-phosphate isomerase A (COG0120; EC 5.3.1.6): D5125_08370 (QFY89499.1, 219 aa)
  aldehydo-D-ribose 5-phosphate = D-ribulose 5-phosphate
- TktA, Transketolase (COG0021; EC 2.2.1.1): D5125_09470 (QFY89697.1, 667 aa)
  D-sedoheptulose 7-phosphate + D-glyceraldehyde 3-phosphate = aldehydo-D-ribose 5-phosphate + D-xylulose 5-phosphate
Not found in this genome: Gnd (COG0362), RpiB (COG0698), TalB (COG0176)
